Glycolysis in candidate division MSBL1 archaeon SCGC-AAA259I14

Class: Carbohydrate degradation. Proteins placed by automatic annotation (unreviewed entries).

Sub-pathway: pyruvate from D-glyceraldehyde 3-phosphate
Step 4 of 5: phosphopyruvate hydratase (EC 4.2.1.11). Genes: eno (AKJ38_00165, A0A133UUE8)
  (2R)-2-phosphoglycerate = phosphoenolpyruvate + H2O [RHEA:10164]
